Organism: Helianthus annuus
Source: MapMan bin assignment (PLAZA 5.0)

Genes assigned to this bin (6):
HanXRQChr09g0262121, HanXRQChr09g0262131, HanXRQChr10g0280151, HanXRQChr10g0280641, HanXRQChr11g0324861, HanXRQChr11g0338681

MapMan bin: RNA processing > pre-mRNA splicing > U2-type-intron-specific major spliceosome > U2 small nuclear ribonucleoprotein particle (snRNP) > U2AF pre-RNA splicing auxiliary factor heterodimer > large subunit U2AF2/U2AF65
Identifier: 16.2.1.2.11.2
Parent bin: RNA processing > pre-mRNA splicing > U2-type-intron-specific major spliceosome > U2 small nuclear ribonucleoprotein particle (snRNP) > U2AF pre-RNA splicing auxiliary factor heterodimer
